5-methoxycarbonylmethyl-2-thiouridine-tRNA biosynthesis in Coprinopsis cinerea okayama7#130

Class: tRNA modification. Proteins placed by automatic annotation (unreviewed entries).

Member: tRNA carboxymethyluridine synthase (EC 2.3.1.311). Genes: CC1G_01073 (A8NEF4)
  uridine(34) in tRNA + acetyl-CoA + S-adenosyl-L-methionine + H2O = 5-(carboxymethyl)uridine(34) in tRNA + 5'-deoxyadenosine + L-methionine + CoA + 2 H(+) [RHEA:61020]
Other members. Genes: CC1G_02832 (A8N063), CC1G_06746 (A8N1I0), CC1G_03690 (A8N1Z7), CC1G_04572 (A8N5J4), UBA4 (CC1G_10923, A8NT26), CC1G_00250 (A8NXA7), NCS6 (CC1G_09935, A8PGN4), NCS2 (CC1G_14393, D6RM89)
